# Secondary metabolism > terpenoids > carotenoid biosynthesis > carotenes > zeta-carotene isomerase (Z-ISO)

Organism: Hordeum vulgare
Source: MapMan bin assignment (PLAZA 5.0)

Genes assigned to this bin (1):
- Horvu_MOREX_5H01G042800

Identifier: 9.1.6.1.3
Parent bin: Secondary metabolism > terpenoids > carotenoid biosynthesis > carotenes
